mRNA Capping

Organism: Plasmodium falciparum
Source: Reactome R-PFA-72086; GO: 7-methylguanosine mRNA capping (GO:0006370)

Inferred computationally, by protein orthology, from the curated human pathway; names of forms and residue numbers follow that pathway's proteins.

References, PMID: 11017188, 3326038, 11909521, 10395561

Parent pathway: Metabolism of RNA

Steps in order:

1. Activation of GT
RNA Pol II with phosphorylated CTD: CE complex -> RNA Pol II with phosphorylated CTD: CE complex
Takes place in: nucleoplasm
Where:
  RNA Pol II with phosphorylated CTD: CE complex = complex of Ghost homologue of RNGTT, TFIIH, template DNA:30 nt transcript hybrid, RNA polymerase II (phosphorylated):TFIIF complex
  TFIIH = complex of Ghost homologue of GTF2H1, GTF2H4 (PF3D7_1244200), GTF2H2 (PF3D7_1314900), ERCC3 (PF3D7_1037600), GTF2H3 (PF3D7_1353500), GTF2H5 (PF3D7_1441900), CAK, ERCC2 (PF3D7_0934100)
  CAK = complex of MNAT1 (PF3D7_0512300), CCNH (PF3D7_1463700), Ghost homologue of CDK7
  RNA polymerase II (phosphorylated):TFIIF complex = complex of TFIIF, RNA Polymerase II holoenzyme complex (phosphorylated)
  TFIIF = complex of Ghost homologue of GTF2F1, Ghost homologue of GTF2F2
  RNA Polymerase II holoenzyme complex (phosphorylated) = complex of POLR2G (PF3D7_1027400), p-S5(CTD)-POLR2A (PF3D7_0318200), POLR2I (PF3D7_0110400), POLR2J (PF13_0023), POLR2E (PF3D7_1364800), POLR2D (PF3D7_0205500), POLR2B (PF3D7_0215700), POLR2H (PF3D7_1213700), POLR2K (PF3D7_1342700), POLR2F (PF3D7_0303300), POLR2L (PF3D7_0708100), POLR2C (PF3D7_0923000)
  p-S5(CTD)-POLR2A (PF3D7_0318200): with O-phospho-L-serine at 1843, O-phospho-L-serine at 1850, O-phospho-L-serine at 1857, O-phospho-L-serine at 1864, O-phospho-L-serine at 1871, O-phospho-L-serine at 1878, O-phospho-L-serine at 1892, O-phospho-L-serine at 1899, O-phospho-L-serine at 1906, O-phospho-L-serine at 1913, O-phospho-L-serine at 1920, O-phospho-L-serine at 1927, O-phospho-L-serine at 1934
References, PMID: 24354960
Next: step 2

2. SPT5 subunit of Pol II binds the RNA triphosphatase (RTP)
RNMT (PF3D7_0705000) + RNA Pol II with phosphorylated CTD: CE complex + p-SUPT5H (PF3D7_0610900) -> CE:Pol II CTD:Spt5 complex
Takes place in: nucleoplasm
Where:
  p-SUPT5H (PF3D7_0610900): with phosphorylated residue
  CE:Pol II CTD:Spt5 complex = complex of Ghost homologue of RNGTT, RNMT (PF3D7_0705000), TFIIH, template DNA:30 nt transcript hybrid, p-SUPT5H (PF3D7_0610900), RNA polymerase II (phosphorylated):TFIIF complex
References, PMID: 24354960
Next: step 3

3. Capping complex formation
CE:Pol II CTD:Spt5 complex + nascent pre-mRNA transcript + DNA -> Capping complex (initial)
Takes place in: nucleoplasm
Where:
  Capping complex (initial) = complex of CE:Pol II CTD:Spt5 complex, nascent pre-mRNA transcript, DNA
References, PMID: 24354960, 19729311, 19941815, 22982363
Next: step 4

4. Hydrolysis of the 5'-end of the nascent transcript by the capping enzyme
Capping complex (initial) -> Pi + Capping complex (hydrolyzed)
Takes place in: nucleoplasm
Catalysed by: Capping complex (initial), polynucleotide 5'-phosphatase activity (EC 3.1.3.33)
Where:
  Capping complex (hydrolyzed) = complex of CE:Pol II CTD:Spt5 complex, Nascent pre-mRNA with hydrolysed 5'-end, DNA
References, PMID: 9512541
Next: step 5

5. Formation of the CE:GMP intermediate complex
Capping complex (hydrolyzed) + GTP -> Capping complex (intermediate) + GDP
Takes place in: nucleoplasm
Catalysed by: Capping complex (hydrolyzed), mRNA guanylyltransferase activity (EC 2.7.7.50)
Where:
  Capping complex (intermediate) = complex of Covalent CE:GMP intermediate complex, Nascent pre-mRNA with hydrolysed 5'-end, DNA
  Covalent CE:GMP intermediate complex = complex of CE:Pol II CTD:Spt5 complex, GMP
  GMP = guanosine 5'-monophosphate(2-)
References, PMID: 9512541
Next: step 6

6. Transfer of GMP from the capping enzyme GT site to 5'-end of mRNA
Capping complex (intermediate) -> Capping complex (GpppN..)
Takes place in: nucleoplasm
Catalysed by: Capping complex (intermediate), mRNA guanylyltransferase activity (EC 2.7.7.50)
Where:
  Capping complex (GpppN..) = complex of CE:Pol II CTD:Spt5 complex, DNA, Nascent pre-mRNA with 5'-GMP associated with CE
References, PMID: 9512541
Next: step 7

7. Dissociation of transcript with 5'-GMP from GT
Capping complex (GpppN..) -> Capping complex (with freed 5'- GMP)
Takes place in: nucleoplasm
Where:
  Capping complex (with freed 5'- GMP) = complex of CE:Pol II CTD:Spt5 complex, Nascent pre-mRNA with 5'-GMP dissociated from CE, DNA
References, PMID: 9512541

Members (22): PF13_0023, PF3D7_0110400, PF3D7_0205500, PF3D7_0215700, PF3D7_0303300, PF3D7_0318200, PF3D7_0512300, PF3D7_0610900, PF3D7_0705000, PF3D7_0708100, PF3D7_0923000, PF3D7_0934100, PF3D7_1027400, PF3D7_1037600, PF3D7_1213700, PF3D7_1244200, PF3D7_1314900, PF3D7_1342700, PF3D7_1353500, PF3D7_1364800, PF3D7_1441900, PF3D7_1463700